Organism: Roseivivax sediminis. Proteins placed by automatic annotation (unreviewed entries).

Sub-pathway: succinyl-CoA from propanoyl-CoA
Step 1 of 3: propionyl-CoA carboxylase (EC 6.4.1.3). Genes: SAMN04515678_105192 (A0A1I1X165)
  propanoyl-CoA + hydrogencarbonate + ATP = (S)-methylmalonyl-CoA + ADP + phosphate + H(+) [RHEA:23720]

Pathway: propanoyl-CoA degradation (metabolic intermediate metabolism) in Roseivivax sediminis.
